Organism: Limimaricola pyoseonensis. Proteins placed by automatic annotation (unreviewed entries).

Sub-pathway: XMP from IMP
Step 1 of 1: IMP dehydrogenase (EC 1.1.1.205). Genes: guaB (SAMN04488567_0707, A0A1G6ZWG3)
  IMP + NAD(+) + H2O = XMP + NADH + H(+) [RHEA:11708]

Pathway: XMP biosynthesis via de novo pathway (purine metabolism) in Limimaricola pyoseonensis.
